Oxidative phosphorylation in Aspergillus pseudotamarii

Class: Energy metabolism. Proteins placed by automatic annotation (unreviewed entries).

Other members. Genes: BDV38DRAFT_284423 (A0A5N6SPW5), BDV38DRAFT_285055 (A0A5N6SQ35), BDV38DRAFT_102777 (A0A5N6STZ1), BDV38DRAFT_242036 (A0A5N6T0L1)
